# Type I diabetes mellitus - Balaenoptera acutorostrata scammoni (minke whale)
KEGG pathway bacu04940
Organism: Balaenoptera acutorostrata scammoni (minke whale) (Eukaryotes > Animals > Mammals > Artiodactyla)
The steps and any description are KEGG's general ones. This genome's genes are matched to them by orthology.
Class: Human Diseases > Endocrine and metabolic disease

Type I diabetes mellitus is a disease that results from autoimmune destruction of the insulin-producing beta-cells. Certain beta-cell proteins act as autoantigens after being processed by antigen-presenting cell (APC), such as macrophages and dendritic cells, and presented in a complex with MHC-II molecules on the surface of the APC. Then immunogenic signals from APC activate CD4+ T cells, predominantly of the Th1 subset. Antigen-activated Th1 cells produce IL-2 and IFNgamma. They activate macrophages and cytotoxic CD8+ T cells, and these effector cells may kill islet beta-cells by one or both of two types of mechanisms: (1) direct interactions of antigen-specific cytotoxic T cells with a beta-cell autoantigen-MHC-I complex on the beta-cell, and (2) non-specific inflammatory mediators, such as free radicals/oxidants and cytokines (IL-1, TNFalpha, TNFbeta, IFNgamma). Type I diabetes is a polygenic disease. One of the principle determining genetic factors in diabetes incidence is the inheritance of mutant MHC-II alleles. Another plausible candidate gene is the insulin gene.

## Interactions and regulation (reference wiring, genes placed by orthology)
  Key: -> activation, -| inhibition, => induced expression, =| repressed expression, --- binding, -+- dissociation, ..> indirect effect, -/- lost interaction, ... state change.
  CD80/CD86 -> CD28
  103008197 [MHC2] group (103008197 [MHC2], 103009822 [MHC2], 103010705 [MHC2], 103012629 [MHC2], 103007535 [MHC2], 103007833 [MHC2], 103007035 [MHC2]) -> 103003614 [TRBV]
  103008230 [MHC1]/103007740 [MHC1] -> 103003614 [TRBV]
  FASLG -> FAS

## Genes
  INS (103021022): insulin [K04526]
  GAD2 (102997733): glutamate decarboxylase 2 [K01580; EC 4.1.1.15]
  GAD1 (103010874): glutamate decarboxylase 1 [K01580; EC 4.1.1.15]
  PTPRN2 (102999559): protein tyrosine phosphatase, receptor type N2 [K07817; EC 3.1.3.48]
  PTPRN (103008376): protein tyrosine phosphatase, receptor type N [K07817; EC 3.1.3.48]
  CPE (103006962): carboxypeptidase E [K01294; EC 3.4.17.10]
  HSPD1 (103016205): heat shock protein family D (Hsp60) member 1 [K04077; EC 5.6.1.7]
  ICA1 (103004565): islet cell autoantigen 1 [K19863]
  103008197: HLA class II histocompatibility antigen, DO alpha chain-like [K06752]
  103009822: HLA class II histocompatibility antigen, DM alpha chain-like [K06752]
  103010705: HLA class II histocompatibility antigen, DM beta chain-like [K06752]
  103012629: HLA class II histocompatibility antigen, DO beta chain-like [K06752]
  103007535: DLA class II histocompatibility antigen, DR-1 beta chain-like [K06752]
  103007833: HLA class II histocompatibility antigen, DR alpha chain-like [K06752]
  103007035: DLA class II histocompatibility antigen, DR-1 beta chain-like [K06752]
  CD80 (103003018): CD80 molecule [K05412]
  CD86 (102998972): CD86 molecule [K05413]
  CD28 (103017404): CD28 molecule [K06470]
  IL12A (103003516): interleukin 12A [K05406]
  IL12B (103007028): interleukin 12B [K05425]
  IL2 (103017896): interleukin 2 [K05429]
  IFNG (103020304): interferon gamma [K04687]
  103008230: BOLA class I histocompatibility antigen, alpha chain BL3-7-like [K06751]
  103007740: BOLA class I histocompatibility antigen, alpha chain BL3-7-like [K06751]
  103003614: uncharacterized LOC103003614 [K10785]
  FASLG (102999836): Fas ligand [K04389]
  FAS (103020508): Fas cell surface death receptor [K04390]
  PRF1 (103015146): perforin 1 [K07818]
  103000247: mast cell protease 3-like [K01353; EC 3.4.21.79]
  GZMB (103010961): granzyme B [K01353; EC 3.4.21.79]
  LTA (103006180): lymphotoxin alpha [K05468]
  TNF (103005897): tumor necrosis factor [K03156]
  IL1A (103008155): interleukin 1 alpha [K04383]
  IL1B (103008438): interleukin 1 beta [K04519]

## Compounds on the reference map, across all species
Hydrogen peroxide; Nitric oxide; Superoxide

## Related pathways
  Apoptosis; T cell receptor signaling pathway
